Organism: Spiroplasma poulsonii. Proteins placed by automatic annotation (unreviewed entries).

Sub-pathway: dimethylallyl diphosphate from (2E)-4-hydroxy-3-methylbutenyl diphosphate
Step 1 of 1: 4-hydroxy-3-methylbut-2-enyl diphosphate reductase (EC 1.17.7.4). Genes: ispH (SMSRO_SF019600, A0A2P6FF30)
  isopentenyl diphosphate + 2 oxidized [2Fe-2S]-[ferredoxin] + H2O = (2E)-4-hydroxy-3-methylbut-2-enyl diphosphate + 2 reduced [2Fe-2S]-[ferredoxin] + 2 H(+) [RHEA:24488]
  dimethylallyl diphosphate + 2 oxidized [2Fe-2S]-[ferredoxin] + H2O = (2E)-4-hydroxy-3-methylbut-2-enyl diphosphate + 2 reduced [2Fe-2S]-[ferredoxin] + 2 H(+) [RHEA:24825]

Pathway: dimethylallyl diphosphate biosynthesis (isoprenoid biosynthesis) in Spiroplasma poulsonii.
